L-threonine biosynthesis in Parapedobacter luteus

Class: Amino-acid biosynthesis. Proteins placed by automatic annotation (unreviewed entries).

Sub-pathway: L-threonine from L-aspartate
Step 1 of 5: aspartate kinase (EC 2.7.2.4). Genes: SAMN05660226_01132 (A0A1T5AWQ2), SAMN05660226_01215 (A0A1T5AZP9)
  L-aspartate + ATP = 4-phospho-L-aspartate + ADP [RHEA:23776]
Step 1 of 5: aspartate kinase (EC 2.7.2.4); homoserine dehydrogenase (EC 1.1.1.3). Genes: SAMN05660226_01583 (A0A1T5BMK9)
  L-aspartate + ATP = 4-phospho-L-aspartate + ADP [RHEA:23776]
  L-homoserine + NAD(+) = L-aspartate 4-semialdehyde + NADH + H(+) [RHEA:15757]
  L-homoserine + NADP(+) = L-aspartate 4-semialdehyde + NADPH + H(+) [RHEA:15761]
Step 2 of 5: aspartate-semialdehyde dehydrogenase (EC 1.2.1.11). Genes: asd (SAMN05660226_03342, A0A1T5EJH8)
  L-aspartate 4-semialdehyde + phosphate + NADP(+) = 4-phospho-L-aspartate + NADPH + H(+) [RHEA:24284]
Step 3 of 5: homoserine dehydrogenase (EC 1.1.1.3). Genes: SAMN05660226_00836 (A0A1T5AL05)
  L-homoserine + NADP(+) = L-aspartate 4-semialdehyde + NADPH + H(+) [RHEA:15761]
Step 4 of 5: homoserine kinase (EC 2.7.1.39). Genes: thrB (SAMN05660226_01582, A0A1T5BMY4)
  L-homoserine + ATP = O-phospho-L-homoserine + ADP + H(+) [RHEA:13985]
Step 5 of 5: threonine synthase (EC 4.2.3.1). Genes: SAMN05660226_01581 (A0A1T5BM61)
  O-phospho-L-homoserine + H2O = L-threonine + phosphate [RHEA:10840]
